Lysine degradation II

Organism: Erythranthe guttata
Source: Plant Reactome R-MGU-1119365

Inferred computationally, by protein orthology, from the curated rice pathway; names of forms and residue numbers follow that pathway's proteins.

Parent pathway: Amino acid catabolism

Steps, following the curated links (steps without a link are placed after those that make their inputs):

Reaction 1: NADPH + L-Lys + alpha-ketoglutarate-----> SACN + H2O + NADP+
Equation: 2OG [mitochondrial matrix] + L-Lys [mitochondrial matrix] + NADPH [mitochondrial matrix] -> H2O + NADP+ [mitochondrial matrix] + SACN [mitochondrial matrix]
Enzyme or catalyst: Migut.J00870.1 [mitochondrion], saccharopine dehydrogenase (NADP+, L-lysine-forming) activity (EC 1.5.1.8)
Where:
  2OG = 2-oxoglutarate(2-)
  L-Lys = L-lysinium(1+)
  SACN = L-saccharopinate(1-)

Reaction 2: Saccharopine ---> 2-aminoadipate-6-semialdehyde
Equation: H2O + SACN [plastid] + NAD+ [plastid stroma] -> 2-aminoadipate-6-semialdehyde [plastid] + L-Glu [plastid stroma] + NADH [plastid stroma]
Enzyme or catalyst: Migut.D00633.1 [plastid], saccharopine dehydrogenase (NAD+, L-glutamate-forming) activity (EC 1.5.1.9)
Where:
  2-aminoadipate-6-semialdehyde = allysine
  L-Glu = L-glutamate(1-)

Reaction 3: 2-aminoadipate-6-semialdehyde + NAD + H2O ---> alpha-aminoadipate + NADH
Equation: H2O + 2-aminoadipate-6-semialdehyde [mitochondrial matrix] + NAD+ [mitochondrial matrix] -> alpha-aminoadipate [mitochondrial matrix] + NADH [mitochondrial matrix]
Enzyme or catalyst: Homologues of aminoadipate semialdehyde dehydrogenase [mitochondrial matrix], L-aminoadipate-semialdehyde dehydrogenase [NAD(P)+] activity (EC 1.2.1.31)
Where:
  alpha-aminoadipate = 2-aminoadipic acid
  Homologues of aminoadipate semialdehyde dehydrogenase = any of Migut.I01090.1, Migut.D00933.1

Reaction 4: 2-ketoadipate + lipoamide ---> S-glutaryldihydroliopamide + CO2
Equation: 2-OA + LIPAM -> S-glutaryldihydrolipoamide + CO2
Location: mitochondrial matrix
Enzyme or catalyst: Homologues of 2-oxoglutarate dehydrogenase E1 component, oxoglutarate dehydrogenase (succinyl-transferring) activity (EC 1.2.4.2)
Where:
  2-OA = 2-oxoadipate(2-)
  LIPAM = lipoamide
  S-glutaryldihydrolipoamide = S(8)-glutaryldihydrolipoamide
  Homologues of 2-oxoglutarate dehydrogenase E1 component = any of Migut.N01857.1, Migut.B01245.1
Followed by: step 5

Reaction 5: S-glutaryldihydrolipoamide + succinyl-CoA ----> Glutaryl-CoA + S-succinyldihydrolipoamide
Equation: S-glutaryldihydrolipoamide + SUCC-CoA -> S-succinyldihydrolipoamide + GL-CoA
Location: mitochondrial matrix
Enzyme or catalyst: Homologues of 2-oxoglutarate dehydrogenase E2 component, dihydrolipoyllysine-residue succinyltransferase activity (EC 2.3.1.61)
Where:
  SUCC-CoA = succinyl-CoA(5-)
  S-succinyldihydrolipoamide = S(8)-succinyldihydrolipoamide
  GL-CoA = glutaryl-CoA(5-)
  Homologues of 2-oxoglutarate dehydrogenase E2 component = any of Migut.D02131.1, Migut.J00796.1

Members (8): Migut.B01245.1, Migut.D00633.1, Migut.D00933.1, Migut.D02131.1, Migut.I01090.1, Migut.J00796.1, Migut.J00870.1, Migut.N01857.1